Biosynthesis of unsaturated fatty acids in Burkholderia thailandensis (strain E264 / ATCC 700388 / DSM 13276 / CIP 106301)
Subsystem of Path2Models BMID000000141841, a genome-scale metabolic model of Burkholderia thailandensis (strain E264 / ATCC 700388 / DSM 13276 / CIP 106301). It holds 23 reactions and 24 genes.
The model assigns no subsystems; reactions are grouped by the KEGG pathway of their KEGG reaction, so a group may be only a fragment of its pathway. Arrows are two-way because the pipeline did not curate directions.

1. R07765 (MNXR1839_i), EC 1.3.1.93
   H(+) + NADH(2-) + (2E)-Octadecenoyl-[acp] ⇌ Octadecanoyl-[acyl-carrier protein] + NAD(+)  (intracellular)
   Genes: fabI or fabI

2. Acyl-[acyl-carrier-protein],hydrogen-donor:oxygen oxidoreductase (MNXR59480_i), EC 1.14.19.2
   Oleoyl-[acyl-carrier protein] + 2 H2O + an oxidized electron acceptor ⇌ Octadecanoyl-[acyl-carrier protein] + AH2 + dioxygen  (intracellular)
   Genes: BTH_RS16160 or BTH_RS01445 or BTH_RS01460

3. steroyl-CoA,hydrogen-donor:oxygen oxidoreductase (MNXR14994_i), EC 1.14.19.1
   2 H(+) + 2 ferrocytochrome b5 + stearoyl-CoA(4-) + dioxygen ⇌ 2 ferricytochrome b5 + 2 H2O + oleoyl-CoA(4-)  (intracellular)
   Genes: BTH_RS16160 or BTH_RS01445 or BTH_RS01460 or MetaCyc_GJMY_3564_MONOMER or MetaCyc_GJMY_57_MONOMER or MetaCyc_GJMY_775_MONOMER or MetaCyc_GJMY_1365_MONOMER or MetaCyc_GJMY_2888_MONOMER

4. Oleoyl-CoA hydrolase (MNXR1991_i), EC 3.1.2.-, 3.1.2.2, 3.1.2.20
   H2O + oleoyl-CoA(4-) ⇌ H(+) + CoA + oleate  (intracellular)
   Genes: BTH_RS23065

5. R07764 (MNXR148_i), EC 4.2.1.134
   H2O + (2E)-Octadecenoyl-[acp] ⇌ 3-Hydroxyoctadecanoyl-[acp]  (intracellular)
   Genes: fabZ

6. R07763 (MNXR192_i), EC 1.1.1.100
   H(+) + 3-Oxostearoyl-[acp] + NADPH ⇌ 3-Hydroxyoctadecanoyl-[acp] + NADP(+)  (intracellular)
   Genes: BTH_RS16665 or BTH_RS17385 or fabG or BTH_RS01655 or BTH_RS05920 or BTH_RS07860 or BTH_RS08180

7. R07759 (MNXR60504_i), EC 1.1.1.-, 1.1.1.211, 1.1.1.330
   H(+) + 3-oxooctadecanoyl-CoA(4-) + NADPH ⇌ 3-hydroxyoctadecanoyl-CoA(4-) + NADP(+)  (intracellular)
   Genes: BTH_RS16665 or BTH_RS17385 or fabG or BTH_RS01655 or BTH_RS05920 or BTH_RS07860 or BTH_RS08180

8. R07760 (MNXR55317_i), EC 4.2.1.-, 4.2.1.134, 4.2.1.17, 4.2.1.74
   H2O + trans-2-octadecenoyl-CoA(4-) ⇌ 3-hydroxyoctadecanoyl-CoA(4-)  (intracellular)

9. R07762 (MNXR36453_i), EC 2.3.1.179, 2.3.1.199, 2.3.1.41
   CO(2) + 3-Oxostearoyl-[acp] + holo-[acyl-carrier protein] ⇌ carboxyacetyl-[acyl-carrier protein] + palmitoyl-[acyl-carrier protein]  (intracellular)
   Genes: fabF

10. R07951 (MNXR44311_i), EC 4.2.1.-
   H2O + (2E,6Z,9Z,12Z,15Z,18Z)-Tetracosahexa-2,6,9,12,15,18-enoyl-CoA ⇌ (6Z,9Z,12Z,15Z,18Z)-3-Hydroxytetracosapenta-6,9,12,15,18-enoyl-CoA  (intracellular)
   Genes: BTH_RS12505

11. R08273 (MNXR60725_i), EC 3.1.2.-
   H2O + (13Z,16Z)-Docosadi-13,16-enoyl-CoA ⇌ 2 H(+) + CoA + 13,16-Docosadienoic acid  (intracellular)
   Genes: BTH_RS14235

12. Palmitoyl-CoA hydrolase (MNXR1988_i), EC 3.1.2.2, 3.1.2.22
   H2O + palmitoyl-CoA ⇌ H(+) + palmitate + CoA  (intracellular)
   Genes: BTH_I0571 or BTH_RS23065 or BTH_RS17850 or BTH_RS25100

13. Stearoyl-CoA hydrolase (MNXR1990_i), EC 3.1.2.2, 3.1.2.20
   H2O + stearoyl-CoA(4-) ⇌ H(+) + CoA + stearate  (intracellular)
   Genes: BTH_RS23065

14. R08188 (MNXR60689_i), EC 3.1.2.-
   H(+) + CoA + nervonate ⇌ (Z)-15-tetracosenoyl-CoA + H2O  (intracellular)
   Genes: BTH_RS14235

15. R08187 (MNXR60688_i), EC 3.1.2.-
   H(+) + erucate + CoA ⇌ (13Z)-docos-13-enoyl-CoA + H2O  (intracellular)
   Genes: BTH_RS14235

16. R08186 (MNXR60687_i), EC 3.1.2.-
   H(+) + CoA + gondoate ⇌ (11Z)-eicos-11-enoyl-CoA + H2O  (intracellular)
   Genes: BTH_RS14235

17. R08185 (MNXR60686_i), EC 3.1.2.-
   H(+) + CoA + lignocerate ⇌ tetracosanoyl-CoA + H2O  (intracellular)
   Genes: BTH_RS14235

18. R08184 (MNXR60685_i), EC 3.1.2.-
   H(+) + CoA + behenate ⇌ behenoyl-CoA + H2O  (intracellular)
   Genes: BTH_RS14235

19. R08191 (MNXR60691_i), EC 3.1.2.-
   H2O + (7Z,10Z,13Z,16Z)-Docosatetraenoyl-CoA ⇌ 2 H(+) + CoA + adrenic acid  (intracellular)
   Genes: BTH_RS14235

20. R08190 (MNXR17916_i), EC 3.1.2.-
   H2O + (11Z,14Z)-icosa-11,14-dienoyl-CoA ⇌ H(+) + eicosadienoate + CoA  (intracellular)
   Genes: BTH_RS14235

21. R08189 (MNXR60690_i), EC 3.1.2.-
   H2O + (7Z,10Z,13Z,16Z,19Z)-Docosapentaenoyl-CoA ⇌ 2 H(+) + CoA + all-cis-7,10,13,16,19-docosapentaenoate  (intracellular)
   Genes: BTH_RS14235

22. R08192 (MNXR60692_i), EC 3.1.2.-
   H2O + eicosatrienoyl-CoA ⇌ H(+) + CoA + eicosatrienoate  (intracellular)
   Genes: BTH_RS14235

23. R07935 (MNXR44302_i), EC 4.2.1.-, 4.2.1.74
   H2O + (2E,6Z,9Z,12Z,15Z,18Z,21Z)-Tetracosahepta-2,6,9,12,15,18,21-enoyl- CoA ⇌ (6Z,9Z,12Z,15Z,18Z,21Z)-3-Hydroxytetracosahexa-6,9,12,15,18,21- enoyl-CoA  (intracellular)
   Genes: BTH_RS12505

Genes: fabI, fabZ, fabF, BTH_RS16665, BTH_RS17385, fabG, BTH_RS01655, BTH_RS05920, BTH_RS07860, BTH_RS08180, BTH_RS12505, BTH_RS14235, BTH_I0571, BTH_RS23065, BTH_RS17850, BTH_RS25100, BTH_RS16160, BTH_RS01445, BTH_RS01460, MetaCyc_GJMY_3564_MONOMER, MetaCyc_GJMY_57_MONOMER, MetaCyc_GJMY_775_MONOMER, MetaCyc_GJMY_1365_MONOMER, MetaCyc_GJMY_2888_MONOMER